RNA biosynthesis > transcriptional regulation > GRF-GIF transcription factor complex > cofactor component GIF
Anthoceros agrestis, MapMan bin assignment (PLAZA 5.0)

Identifier: 15.5.50.2
Parent bin: RNA biosynthesis > transcriptional regulation > GRF-GIF transcription factor complex

Genes assigned to this bin (1):
- AagrBONN_evm.TU.Sc2ySwM_117.3347
